Organism: Lactuca sativa
Source: LettuceCyc enzyme list, placed on PMN pathways by enzyme name (computationally predicted pathway/genome database)

Reaction steps:
1. glycerone phosphate + NAD(P)H + H+ => sn-glycerol 3-phosphate + NAD(P)+ (EC 1.1.1.94)
   no enzyme is linked to this step in the database
2. an acyl-CoA + sn-glycerol 3-phosphate => a 2-lysophosphatidate + coenzyme A (EC 2.3.1.15)
   enzyme: acyl-CoA:sn-glycerol-3-phosphate 1-O-acyltransferase, encoded by LSAT_1_V5_GN_2_118860, LSAT_1_V5_GN_2_108120, LSAT_1_V5_GN_5_74941, LSAT_1_V5_GN_4_180521, LSAT_1_V5_GN_7_116021, LSAT_1_V5_GN_6_80100, LSAT_1_V5_GN_7_20341, LSAT_1_V5_GN_1_86540, LSAT_1_V5_GN_9_35880, LSAT_1_V5_GN_9_4641, LSAT_1_V5_GN_8_120260, LSAT_1_V5_GN_8_15040, LSAT_1_V5_GN_8_160821, LSAT_1_V5_GN_4_179440
3. an acyl-CoA + a 2-lysophosphatidate => a phosphatidate + coenzyme A (EC 2.3.1.51)
   enzyme: acyl-CoA:1-acyl-sn-glycerol-3-phosphate 2-O-acyltransferase, encoded by LSAT_1_V5_GN_2_13000, LSAT_1_V5_GN_4_121661, LSAT_1_V5_GN_2_85220, LSAT_1_V5_GN_4_116000, LSAT_1_V5_GN_2_97581, LSAT_1_V5_GN_5_118280, LSAT_1_V5_GN_5_162720, LSAT_1_V5_GN_4_165100, LSAT_1_V5_GN_5_26101, LSAT_1_V5_GN_4_48120, LSAT_1_V5_GN_1_18540, LSAT_1_V5_GN_3_21400, LSAT_1_V5_GN_9_27520, LSAT_1_V5_GN_9_64701
4. CTP + a phosphatidate + H+ => a CDP-diacylglycerol + diphosphate (EC 2.7.7.41)
   enzyme: CTP:phosphatidate cytidyltransferase, encoded by LSAT_1_V5_GN_4_62720, LSAT_1_V5_GN_5_2481, LSAT_1_V5_GN_7_9240, LSAT_1_V5_GN_7_13481, LSAT_1_V5_GN_1_24420
5. a CDP-diacylglycerol + sn-glycerol 3-phosphate => CMP + a phosphatidylglycerophosphate + H+ (EC 2.7.8.5)
   enzyme: phosphatidylglycerophosphate synthase, encoded by LSAT_1_V5_GN_2_115321, LSAT_1_V5_GN_8_21320
6. a phosphatidylglycerophosphate + H2O => a phosphatidylglycerol + phosphate (EC 3.1.3.27)
   enzyme: phosphatidylglycerophosphatase, encoded by LSAT_1_V5_GN_8_32020
7. an acyl-[acyl-carrier protein] + sn-glycerol 3-phosphate => a 2-lysophosphatidate + a soluble [acyl-carrier protein] (EC 2.3.1.15)
   enzyme: acyl-acp:sn-glycerol-3-phosphate 1-O-acyltransferase, encoded by LSAT_1_V5_GN_2_118860, LSAT_1_V5_GN_2_108120, LSAT_1_V5_GN_5_74941, LSAT_1_V5_GN_4_180521, LSAT_1_V5_GN_7_116021, LSAT_1_V5_GN_6_80100, LSAT_1_V5_GN_7_20341, LSAT_1_V5_GN_1_86540, LSAT_1_V5_GN_9_35880, LSAT_1_V5_GN_9_4641, LSAT_1_V5_GN_8_120260, LSAT_1_V5_GN_8_15040, LSAT_1_V5_GN_8_160821, LSAT_1_V5_GN_4_179440
   follows step 1
8. a 2-lysophosphatidate + an acyl-[acyl-carrier protein] => a phosphatidate + a soluble [acyl-carrier protein] (EC 2.3.1.51)
   no enzyme is linked to this step in the database
9. H+ + L-serine => ethanolamine + CO2 (EC 4.1.1)
   no enzyme is linked to this step in the database
10. ethanolamine + ATP => H+ + O-phosphoethanolamine + ADP (EC 2.7.1.82)
   enzyme: ethanolamine kinase, encoded by LSAT_1_V5_GN_6_101381, LSAT_1_V5_GN_7_45660, LSAT_1_V5_GN_1_109880, LSAT_1_V5_GN_8_59061
11. H+ + O-phosphoethanolamine + CTP => CDP-ethanolamine + diphosphate (EC 2.7.7.14)
   enzyme: ethanolamine-phosphate cytidylyltransferase, encoded by LSAT_1_V5_GN_5_78880, LSAT_1_V5_GN_7_59241, LSAT_1_V5_GN_9_40221
12. a 1,2-diacyl-sn-glycerol + CDP-ethanolamine => a phosphatidylethanolamine + CMP + H+ (EC 2.7.8.1)
   enzyme: 1,2-diacyl-sn-glycerol ethanolaminephosphotransferase, encoded by LSAT_1_V5_GN_0_7801, LSAT_1_V5_GN_2_104520
13. a CDP-diacylglycerol + L-serine => CMP + a phosphatidylserine + H+ (EC 2.7.8.8)
   enzyme: phosphatidylserine synthase, encoded by LSAT_1_V5_GN_0_25341, LSAT_1_V5_GN_3_56601, LSAT_1_V5_GN_8_41841
14. a phosphatidylserine + H+ => a phosphatidylethanolamine + CO2 (EC 4.1.1.65)
   enzyme: phosphatidylserine decarboxylase, encoded by LSAT_1_V5_GN_4_25380, LSAT_1_V5_GN_4_179761, LSAT_1_V5_GN_2_44401, LSAT_1_V5_GN_6_18021, LSAT_1_V5_GN_7_80501, LSAT_1_V5_GN_9_117920
15. choline + ATP => H+ + phosphocholine + ADP (EC 2.7.1.32)
   enzyme: choline kinase, encoded by LSAT_1_V5_GN_2_70740
16. H+ + phosphocholine + CTP => CDP-choline + diphosphate (EC 2.7.7.15)
   enzyme: CTP:phosphocholine cytidylyltransferase, encoded by LSAT_1_V5_GN_6_15800, LSAT_1_V5_GN_2_60861
17. a 1,2-diacyl-sn-glycerol + CDP-choline => a phosphatidylcholine + CMP + H+ (EC 2.7.8.2)
   enzyme: diacylglycerol cholinephosphotransferase, encoded by LSAT_1_V5_GN_4_90081, LSAT_1_V5_GN_0_7801, LSAT_1_V5_GN_1_34380, LSAT_1_V5_GN_2_104520
18. S-adenosyl-L-methionine + O-phosphoethanolamine => H+ + S-adenosyl-L-homocysteine + N-methylethanolamine phosphate (EC 2.1.1.103)
   enzyme: phosphoethanolamine N-methyltransferase, encoded by LSAT_1_V5_GN_2_11881, LSAT_1_V5_GN_5_158820, LSAT_1_V5_GN_7_5621, LSAT_1_V5_GN_3_117520, LSAT_1_V5_GN_8_82881, LSAT_1_V5_GN_8_14860, LSAT_1_V5_GN_4_184401
19. S-adenosyl-L-methionine + N-methylethanolamine phosphate => H+ + N-dimethylethanolamine phosphate + S-adenosyl-L-homocysteine (EC 2.1.1.103)
   no enzyme is linked to this step in the database
20. S-adenosyl-L-methionine + N-dimethylethanolamine phosphate => H+ + phosphocholine + S-adenosyl-L-homocysteine (EC 2.1.1.103)
   no enzyme is linked to this step in the database
21. H+ + N-methylethanolamine phosphate + CTP => CDP-N-methylethanolamine + diphosphate (EC 2.7.7.57)
   no enzyme is linked to this step in the database
   follows step 18
22. CDP-N-methylethanolamine + a 1,2-diacyl-sn-glycerol => a phosphatidyl-N-methylethanolamine + CMP + H+ (EC 2.7.8)
   no enzyme is linked to this step in the database
23. S-adenosyl-L-methionine + a phosphatidyl-N-methylethanolamine => a phosphatidyl-N-dimethylethanolamine + H+ + S-adenosyl-L-homocysteine (EC 2.1.1.71)
   enzyme: phosphatidyl-N-methylethanolamine N-methyltransferase, encoded by LSAT_1_V5_GN_5_8261, LSAT_1_V5_GN_3_52040
24. S-adenosyl-L-methionine + a phosphatidyl-N-dimethylethanolamine => a phosphatidylcholine + S-adenosyl-L-homocysteine + H+ (EC 2.1.1.71)
   no enzyme is linked to this step in the database
25. H+ + N-dimethylethanolamine phosphate + CTP => CDP-N-dimethylethanolamine + diphosphate (EC 2.7.7)
   no enzyme is linked to this step in the database
   follows step 19
26. CDP-N-dimethylethanolamine + a 1,2-diacyl-sn-glycerol => a phosphatidyl-N-dimethylethanolamine + CMP + H+ (EC 2.7.8)
   no enzyme is linked to this step in the database
27. a phosphatidylethanolamine + L-serine <=> a phosphatidylserine + ethanolamine (EC 2.7.8.29)
   no enzyme is linked to this step in the database
28. a CDP-diacylglycerol + myo-inositol => a 1-phosphatidyl-1D-myo-inositol + CMP + H+ (EC 2.7.8.11)
   enzyme: phosphatidylinositol synthase, encoded by LSAT_1_V5_GN_5_108021, LSAT_1_V5_GN_8_167161

Genes (70): LSAT_1_V5_GN_2_118860, LSAT_1_V5_GN_2_108120, LSAT_1_V5_GN_5_74941, LSAT_1_V5_GN_4_180521, LSAT_1_V5_GN_7_116021, LSAT_1_V5_GN_6_80100, LSAT_1_V5_GN_7_20341, LSAT_1_V5_GN_1_86540, LSAT_1_V5_GN_9_35880, LSAT_1_V5_GN_9_4641, LSAT_1_V5_GN_8_120260, LSAT_1_V5_GN_8_15040, LSAT_1_V5_GN_8_160821, LSAT_1_V5_GN_4_179440, LSAT_1_V5_GN_2_13000, LSAT_1_V5_GN_4_121661, LSAT_1_V5_GN_2_85220, LSAT_1_V5_GN_4_116000, LSAT_1_V5_GN_2_97581, LSAT_1_V5_GN_5_118280, LSAT_1_V5_GN_5_162720, LSAT_1_V5_GN_4_165100, LSAT_1_V5_GN_5_26101, LSAT_1_V5_GN_4_48120, LSAT_1_V5_GN_1_18540, LSAT_1_V5_GN_3_21400, LSAT_1_V5_GN_9_27520, LSAT_1_V5_GN_9_64701, LSAT_1_V5_GN_4_62720, LSAT_1_V5_GN_5_2481, LSAT_1_V5_GN_7_9240, LSAT_1_V5_GN_7_13481, LSAT_1_V5_GN_1_24420, LSAT_1_V5_GN_2_115321, LSAT_1_V5_GN_8_21320, LSAT_1_V5_GN_8_32020, LSAT_1_V5_GN_6_101381, LSAT_1_V5_GN_7_45660, LSAT_1_V5_GN_1_109880, LSAT_1_V5_GN_8_59061, LSAT_1_V5_GN_5_78880, LSAT_1_V5_GN_7_59241, LSAT_1_V5_GN_9_40221, LSAT_1_V5_GN_0_7801, LSAT_1_V5_GN_2_104520, LSAT_1_V5_GN_0_25341, LSAT_1_V5_GN_3_56601, LSAT_1_V5_GN_8_41841, LSAT_1_V5_GN_4_25380, LSAT_1_V5_GN_4_179761, LSAT_1_V5_GN_2_44401, LSAT_1_V5_GN_6_18021, LSAT_1_V5_GN_7_80501, LSAT_1_V5_GN_9_117920, LSAT_1_V5_GN_2_70740, LSAT_1_V5_GN_6_15800, LSAT_1_V5_GN_2_60861, LSAT_1_V5_GN_4_90081, LSAT_1_V5_GN_1_34380, LSAT_1_V5_GN_2_11881, LSAT_1_V5_GN_5_158820, LSAT_1_V5_GN_7_5621, LSAT_1_V5_GN_3_117520, LSAT_1_V5_GN_8_82881, LSAT_1_V5_GN_8_14860, LSAT_1_V5_GN_4_184401, LSAT_1_V5_GN_5_8261, LSAT_1_V5_GN_3_52040, LSAT_1_V5_GN_5_108021, LSAT_1_V5_GN_8_167161

The pathway described above is: superpathway of phospholipid biosynthesis II (plants)

Identifier: PHOSLIPSYN2-PWY
Synonyms: phosphoglyceride biosynthesis
Pathway class: Phospholipid Biosynthesis
Evidence in the reference record: author statement

Summary (from the reference record of this pathway):
Phospholipids are the major structural components of biological membranes. Some phospholipids (i.e. phosphatidylinositol) also serve as important lipid-signaling molecules. In plants, phospholipids predominate extra-chloroplast membranes including the plasma membrane, mitochondria membrane, endoplasmic reticulum, and microsomal membrane, with phosphatidylcholine and phosphatidylethanolamine being the major constituents. On the other hand, glycolipids predominate chloroplast envolope and thylakoid membranes. Phosphatidylglycerol is the only phospholipid found in chloroplast thylakoids, and is critical for the structural and functional integrity of the thylakoid membranes. Phospholipids are mostly synthesized in the endoplasmic reticulum membrane. Once synthesized, they are transported to other phospholipid containing membranes. However, genetic and biochemical evidence has demonstrated that phosphatidylglycerol can be synthesized in the plastids[PMID 16774646]. In addition, mitochondria also contain enzymes for phospholipid synthesis, thus we cannot rule out the possibility that phospholipids can be synthesized there.
